EMBL GEMs Geobacter pickeringii G13: Aromatic Compound degradation
Organism: Geobacter pickeringii G13
16 reactions and 20 genes.
The model file names no subsystems; reactions are grouped by the subsystem or pathway that their identifiers have in BiGG, VMH, KEGG or MetaCyc, so a group may be only a fragment of its pathway.

- NAD+ + 3-Hydroxypimelyl-CoA ⇌ H+ + NADH + 3-Oxopimeloyl-CoA in the cytosol. 3-hydroxypimeloyl-CoA dehydrogenase (EC 1.1.1.35), encoded by WP_039742546.1 or WP_039744935.1.
- CoA + 3-Oxopimeloyl-CoA ⇌ Acetyl-CoA + 5 H+ + Glutaryl-CoA in the cytosol. Oxopimelylcoa:glutarylcoa acyltransferase (EC 2.3.1.16), encoded by WP_039742527.1.
- H2O + NAD+ + Benzaldehyde → 2 H+ + NADH + Benzoate in the cytosol. Benzaldehyde dehydrogenase (EC 1.2.1.29), encoded by WP_039743218.1.
- FADH2 + E-Phenylitaconyl-CoA → FAD + Benzylsuccinyl-CoA in the cytosol. Benzylsuccinyl-CoA dehydrogenase, no gene assigned.
- Succinyl-CoA + Benzylsuccinate ⇌ Succinate + Benzylsuccinyl-CoA in the cytosol. Benzylsuccinate CoA-transferase (EC 2.8.3.15), no gene assigned.
- Fumarate + Toluene ⇌ Benzylsuccinate in the cytosol. Benzylsuccinate synthase (EC 4.1.99.11), no gene assigned.
- P-Cresol [periplasm] ⇌ P-Cresol [extracellular space]. P-cresol transport vis diffusion (extra-organism to periplasm), no gene assigned.
- 3-Hydroxypimelyl-CoA → 4 H+ + 2 H2O + 6-oxocyclohex-1-ene-1-carboxyl-CoA in the cytosol. 6-oxo-cyclohex-1-ene-carbonyl-CoA hydrolase (EC 3.7.1.21), encoded by WP_039742573.1.
- NAD+ + 6-Hydroxycyclohex-1-ene-1-carboxyl-CoA ⇌ 5 H+ + NADH + 6-oxocyclohex-1-ene-1-carboxyl-CoA in the cytosol. 6-hydroxycyclohex-1-ene-1-carbonyl CoA dehydrogenase (EC 1.1.1.368), encoded by WP_039742593.1.
- H2O + P-Cresol + 2 Periplasmic cytochromes c type oxidized → 2 H+ + 4-Hydroxy-benzyl alcohol + 2 Periplasmic cytochromes c type - reduced in the periplasm. P-cresol methylhydroxylase (membrane bound, enzyme), no gene assigned.
- H2O + E-Phenylitaconyl-CoA ⇌ (Hydroxymethylphenyl)succinyl-CoA in the cytosol. Phenylitaconyl-CoA hydratase (EC 4.2.1.-), no gene assigned.
- NAD+ + (Hydroxymethylphenyl)succinyl-CoA ⇌ H+ + NADH + O-Succinylbenzoyl-CoA in the cytosol. 2-[hydroxy(phenyl)methyl]-succinyl-CoA dehydrogenase, no gene assigned.
- CoA + 4 H+ + O-Succinylbenzoyl-CoA ⇌ Succinyl-CoA + Benzoyl-CoA in the cytosol. Benzoylsuccinyl-CoA thiolase, no gene assigned.
- 6 H+ [periplasm] + Benzoyl-CoA [cytosol] + Ferredoxin (reduced form 4:2) [cytosol] ⇌ 4 H+ [cytosol] + Cyclohexa-1,5-dienecarbonyl-CoA [cytosol] + Ferredoxin (oxidized form 4:2) [cytosol]. BenzoylCoA reductase (Ech associated, periplasm) 6 protons, encoded by WP_039740658.1 and WP_039740660.1 and WP_039740663.1 and WP_039740665.1 and WP_039740666.1 and WP_039740668.1 and WP_039742555.1 and WP_039742557.1 and WP_039742561.1 and WP_039742563.1 and WP_039742565.1 and WP_039742566.1 and WP_084201403.1.
- H2O + Cyclohexa-1,5-dienecarbonyl-CoA ⇌ 6-Hydroxycyclohex-1-ene-1-carboxyl-CoA in the cytosol. Cyclohexa-1,5-dienecarbonyl-CoA hydro-lyase (EC 4.2.1.100), encoded by WP_039742592.1.
- H2O + NAD+ + 4-Hydroxybenzaldehyde → 4-Hydroxybenzoate + 2 H+ + NADH in the cytosol. VNDH 2 (EC 1.2.1.64), encoded by WP_039743218.1.